Carbohydrate-active enzymes of one genome, by CAZy family (locus or protein name [GenBank protein]).
Glycoside Hydrolases (GH) in 84 proteins; GlycosylTransferases (GT) in 50 proteins; Polysaccharide Lyases (PL) in 7 proteins; Carbohydrate Esterases (CE) in 5 proteins; Auxiliary Activitys (AA) in 1 proteins; Carbohydrate-Binding Modules (CBM) in 20 proteins

GH1
  I4W82_15050 [QTN51486.1]
  I4W82_14965 [QTN51469.1]
  I4W82_17730 (AscB) [QTN51970.1]
  I4W82_00410 [QTN53723.1]
  I4W82_02230 [QTN54055.1]
  I4W82_21045 [QTN52564.1]
  I4W82_14030 [QTN51292.1]
  I4W82_16290 [QTN51709.1]
  I4W82_13420 [QTN56108.1]
GH2
  I4W82_21610 [QTN52665.1]
  I4W82_12550 (EbgA) [QTN55946.1]
GH3
  I4W82_24720 [QTN53231.1]
  I4W82_17770 (BglX) [QTN51978.1]
  I4W82_25495 (NagZ) [QTN53376.1]
  I4W82_19590 [QTN52303.1]
GH4
  I4W82_18585 [QTN52130.1]
  I4W82_26370 [QTN53531.1]
  I4W82_24865 [QTN53258.1]
  I4W82_09400 [QTN55365.1]
  I4W82_06405 [QTN54825.1]
  I4W82_09775 [QTN55433.1]
GH5+CBM35
  I4W82_14960 [QTN56263.1]
GH8
  I4W82_10445 [QTN55559.1]
  I4W82_10505 (BcsZ) [QTN55571.1]
GH13
  I4W82_06395 (TreC) [QTN54823.1]
  I4W82_20765 [QTN56335.1]
  I4W82_18890 (AmyA) [QTN52178.1]
  I4W82_10215 [QTN55518.1]
  I4W82_22680 (TreY) [QTN52860.1]
  I4W82_20795 [QTN52520.1]
GH18
  I4W82_25075 [QTN53298.1]
GH18+CBM5
  I4W82_05180 [QTN54601.1]
  I4W82_01705 [QTN53954.1]
GH19+CBM73
  I4W82_04140 [QTN54405.1]
GH23
  I4W82_15970 (MltF) [QTN51647.1]
  I4W82_13035 (MltC) [QTN56246.1]
  I4W82_05330 (SltY) [QTN54629.1]
  I4W82_19570 (EmtA) [QTN52299.1]
GH23+CBM50+CBM50
  I4W82_04000 (MltD) [QTN54385.1]
GH24
  I4W82_10565 [QTN55582.1]
GH28
  I4W82_02365 [QTN54081.1]
  I4W82_16270 [QTN51705.1]
GH31
  I4W82_00385 [QTN53718.1]
  I4W82_09725 (YicI) [QTN55423.1]
GH32
  I4W82_08680 [QTN55228.1]
  I4W82_13940 [QTN51277.1]
  I4W82_01975 [QTN54006.1]
  I4W82_02205 [QTN54051.1]
GH36
  I4W82_08775 [QTN55246.1]
GH37
  I4W82_10575 [QTN55584.1]
  I4W82_19575 [QTN52300.1]
GH42
  I4W82_06580 [QTN54860.1]
  I4W82_02690 [QTN54141.1]
GH43
  I4W82_04635 [QTN54498.1]
GH43+CBM91
  I4W82_12910 [QTN56014.1]
  I4W82_12440 [QTN55926.1]
  I4W82_24200 [QTN53144.1]
GH53
  I4W82_02695 [QTN54142.1]
GH63
  I4W82_12525 (YgjK) [QTN55941.1]
GH77
  I4W82_11085 (MalQ) [QTN55678.1]
GH78
  I4W82_23170 [QTN52953.1]
GH88
  I4W82_26475 [QTN53551.1]
GH91
  I4W82_01985 [QTN54008.1]
  I4W82_08675 [QTN55227.1]
GH102
  I4W82_14385 (MltA) [QTN51360.1]
GH103
  I4W82_15130 (MltB) [QTN51502.1]
GH105
  I4W82_19055 [QTN52205.1]
  I4W82_16260 [QTN51704.1]
GH108
  I4W82_23990 [QTN53106.1]
  I4W82_05190 [QTN54603.1]
  I4W82_24520 [QTN53197.1]
GH127
  I4W82_10140 [QTN55504.1]
GH172
  I4W82_01980 [QTN54007.1]
GH186
  I4W82_25715 (MdoG) [QTN53416.1]
  I4W82_23460 [QTN53007.1]
GHnc
  I4W82_24430 [QTN53182.1]
  I4W82_10220 [QTN55519.1]
  I4W82_25545 (YceG) [QTN53385.1]
GT2
  I4W82_18200 [QTN52058.1]
  I4W82_10025 [QTN55482.1]
  I4W82_18290 [QTN52074.1]
  I4W82_10785 (ArnC) [QTN55620.1]
  I4W82_18815 [QTN52164.1]
  I4W82_09950 [QTN55467.1]
  I4W82_03850 [QTN54358.1]
  I4W82_25710 (MdoH) [QTN53415.1]
  I4W82_18300 [QTN52076.1]
  I4W82_10425 (BcsA) [QTN55556.1]
  I4W82_10490 (BcsA) [QTN55568.1]
  I4W82_18210 [QTN52059.1]
  I4W82_09960 [QTN55469.1]
GT4
  I4W82_09965 [QTN55470.1]
  I4W82_09970 [QTN55471.1]
  I4W82_03860 [QTN54360.1]
  I4W82_03855 [QTN54359.1]
  I4W82_18295 [QTN52075.1]
  I4W82_26560 [QTN53566.1]
GT4+GT2
  I4W82_07030 [QTN54943.1]
GT5
  I4W82_11045 (GlgA) [QTN55670.1]
GT9
  I4W82_09985 [QTN55474.1]
  I4W82_25125 [QTN53308.1]
  I4W82_10000 (RfaC) [QTN55477.1]
  I4W82_10005 (RfaF) [QTN55478.1]
  I4W82_09975 (RfaQ) [QTN55472.1]
GT19
  I4W82_04160 (LpxB) [QTN54409.1]
GT20
  I4W82_19035 (OtsA) [QTN52201.1]
GT26
  I4W82_08205 (RffM) [QTN55147.1]
GT28
  I4W82_04735 (MurG) [QTN54518.1]
GT30
  I4W82_09955 (WaaA) [QTN55468.1]
GT35
  I4W82_11050 (GlgP) [QTN55671.1]
  I4W82_11080 (MalP) [QTN55677.1]
GT51
  I4W82_16135 (PbpC) [QTN51679.1]
  I4W82_11120 (MrcA) [QTN55684.1]
  I4W82_11920 (MtgA) [QTN55830.1]
  I4W82_04325 (MrcB) [QTN54442.1]
GT56
  I4W82_08215 [QTN55149.1]
GT73
  I4W82_09995 [QTN55476.1]
GT83
  I4W82_10800 (ArnT) [QTN55623.1]
GT111+GT8
  I4W82_18280 [QTN52072.1]
GT119
  I4W82_04740 (FtsW) [QTN54519.1]
  I4W82_01410 (MrdB) [QTN53902.1]
GT120
  I4W82_08210 (WzyE) [QTN55148.1]
GT121
  I4W82_09990 [QTN55475.1]
  I4W82_16180 [QTN51688.1]
GT130
  I4W82_18215 [QTN52060.1]
GTnc
  I4W82_18220 [QTN52061.1]
PL2
  I4W82_26040 [QTN53476.1]
PL9
  I4W82_09130 [QTN55312.1]
PL17
  I4W82_19430 [QTN52278.1]
PL22
  I4W82_13950 [QTN56256.1]
  I4W82_13915 [QTN51272.1]
PL38
  I4W82_19435 [QTN52279.1]
  I4W82_19460 [QTN56315.1]
CE4
  I4W82_26100 (PuuE) [QTN53486.1]
CE8
  I4W82_00715 [QTN53779.1]
  I4W82_23320 [QTN52981.1]
CE9
  I4W82_01245 (NagA) [QTN53876.1]
CE11
  I4W82_04705 (LpxC) [QTN54512.1]
AA10+CBM73
  I4W82_06370 (GbpA) [QTN54818.1]
CBM34+GH13
  I4W82_03130 (MalZ) [QTN56159.1]
CBM41+CBM48+GH13
  I4W82_04340 (PulA) [QTN54445.1]
CBM48+GH13
  I4W82_11035 (GlgX) [QTN55668.1]
  I4W82_11030 (GlgB) [QTN55667.1]
  I4W82_22685 (TreZ) [QTN52861.1]
  I4W82_22675 (GlgX) [QTN52859.1]
CBM50
  I4W82_19145 (MepM) [QTN52222.1]
  I4W82_13530 [QTN56128.1]
  I4W82_22535 (LysM) [QTN52837.1]
  I4W82_14675 (NlpD) [QTN51415.1]

The entry described above is Klebsiella michiganensis LDS17.